L-arginine degradation via ADI pathway in Dyella solisilvae

Class: Amino-acid degradation. Proteins placed by automatic annotation (unreviewed entries).

Sub-pathway: carbamoyl phosphate from L-arginine
Step 1 of 2: arginine deiminase (EC 3.5.3.6). Genes: arcA (DVT68_16315, A0A370K3T0), arcA (DVT68_00500, A0A370K9R6)
  L-arginine + H2O = L-citrulline + NH4(+) [RHEA:19597]
